Mycolicibacterium smegmatis LM14

Carbohydrate-active enzymes of this genome, by CAZy family (locus or protein name [GenBank protein]).
Taxonomy ID: 1772
Lineage: cellular organisms; Bacteria; Bacillati; Actinomycetota; Actinomycetes; Mycobacteriales; Mycobacteriaceae; Mycolicibacterium
Glycoside Hydrolases (GH) in 42 proteins; GlycosylTransferases (GT) in 50 proteins; Carbohydrate Esterases (CE) in 21 proteins; Carbohydrate-Binding Modules (CBM) in 7 proteins

GH1
  NQ427_24930 [UUS07934.1]
GH3
  NQ427_24940 [UUS07936.1]
  NQ427_01785 [UUS09875.1]
  NQ427_12475 [UUS11841.1]
GH4
  NQ427_02525 [UUS10009.1]
  NQ427_02465 [UUS09998.1]
GH5
  NQ427_32105 [UUS09258.1]
  NQ427_28475 [UUS08596.1]
GH6
  NQ427_32740 [UUS09379.1]
GH13
  NQ427_17485 [UUS06582.1]
  NQ427_23830 [UUS07730.1]
  NQ427_31605 (TreS) [UUS09168.1]
  NQ427_22775 [UUS07544.1]
  NQ427_15580 (TreY) [UUS12406.1]
GH15
  NQ427_22020 [UUS07412.1]
GH16
  NQ427_25900 [UUS08121.1]
  NQ427_03170 [UUS10131.1]
GH38
  NQ427_06705 [UUS10781.1]
GH57
  NQ427_11460 [UUS11649.1]
GH63
  NQ427_33520 [UUS09522.1]
GH65
  NQ427_19280 [UUS06905.1]
  NQ427_07915 [UUS12651.1]
GH76
  NQ427_03630 [UUS10212.1]
GH77
  NQ427_17940 (MalQ) [UUS06666.1]
GH130
  NQ427_05940 [UUS10638.1]
GH176
  NQ427_27325 [UUS08388.1]
GH178
  NQ427_31440 (fragment) [UUS09136.1]
GH183
  NQ427_21245 [UUS07265.1]
  NQ427_21230 [UUS07262.1]
  NQ427_10290 [UUS12682.1]
  NQ427_21190 [UUS07255.1]
  NQ427_30355 [UUS12909.1]
GHnc
  NQ427_26240 [UUS08180.1]
  NQ427_26350 [UUS08198.1]
  NQ427_27615 [UUS08442.1]
  NQ427_22515 [UUS12827.1]
  NQ427_24575 [UUS12856.1]
  NQ427_33055 [UUS12940.1]
GT1
  NQ427_22650 [UUS07525.1]
  NQ427_01910 [UUS09897.1]
  NQ427_01930 [UUS09899.1]
  NQ427_01945 [UUS09901.1]
  NQ427_25835 [UUS08108.1]
  NQ427_11415 [UUS11641.1]
  NQ427_03580 [UUS12997.1]
  NQ427_13180 [UUS11965.1]
  NQ427_23000 [UUS12837.1]
GT2
  NQ427_22960 [UUS07575.1]
  NQ427_31070 [UUS09065.1]
  NQ427_24180 [UUS07794.1]
  NQ427_02345 [UUS09974.1]
  NQ427_18815 [UUS06821.1]
  NQ427_30895 [UUS09034.1]
  NQ427_28885 [UUS08673.1]
  NQ427_08935 [UUS12665.1]
  NQ427_07035 (MftF) [UUS10839.1]
  NQ427_04875 [UUS10439.1]
GT4
  NQ427_27330 [UUS08389.1]
  NQ427_01535 [UUS09830.1]
  NQ427_28835 [UUS08663.1]
  NQ427_31450 [UUS09138.1]
  NQ427_28900 [UUS08676.1]
  NQ427_20700 (PimB) [UUS07165.1]
  NQ427_24640 (GlgA) [UUS07878.1]
  NQ427_04570 (MshA) [UUS10388.1]
  NQ427_05930 [UUS10636.1]
  NQ427_05450 [UUS10547.1]
  NQ427_14365 (PimA) [UUS12172.1]
  NQ427_02775 [UUS12983.1]
GT20
  NQ427_28545 [UUS08608.1]
GT28
  NQ427_20565 (MurG) [UUS07140.1]
GT35
  NQ427_23825 [UUS07729.1]
GT39
  NQ427_26390 [UUS08206.1]
GT51
  NQ427_21335 (Pona2) [UUS07282.1]
  NQ427_30085 (Pona2) [UUS08891.1]
  NQ427_33465 [UUS12943.1]
GT53
  NQ427_31000 [UUS09054.1]
  NQ427_30995 [UUS09053.1]
  NQ427_31005 [UUS12916.1]
GT81
  NQ427_24660 [UUS12857.1]
GT85
  NQ427_30990 [UUS09052.1]
GT87
  NQ427_20665 [UUS07158.1]
  NQ427_24970 (fragment) [UUS07942.1]
GT89
  NQ427_31055 [UUS12918.1]
GT119
  NQ427_00155 [UUS09576.1]
GTnc
  NQ427_28985 [UUS08691.1]
  NQ427_28820 [UUS08661.1]
  NQ427_05375 [UUS10534.1]
CE1
  NQ427_17505 [UUS06586.1]
  NQ427_31040 [UUS09061.1]
  NQ427_31045 [UUS09062.1]
  NQ427_31050 [UUS12917.1]
  NQ427_10155 [UUS11410.1]
  NQ427_31920 [UUS12926.1]
CE4
  NQ427_24355 [UUS07825.1]
  NQ427_27760 (PuuE) [UUS08468.1]
CE5
  NQ427_30840 [UUS09024.1]
  NQ427_00955 [UUS09723.1]
  NQ427_28480 [UUS08597.1]
  NQ427_21700 [UUS07351.1]
  NQ427_07530 [UUS10933.1]
  NQ427_05820 [UUS12631.1]
  NQ427_07535 [UUS12647.1]
  NQ427_10235 [UUS11424.1]
  NQ427_12080 [UUS11765.1]
  NQ427_07540 [UUS12648.1]
CE9
  NQ427_10355 (NagA) [UUS11443.1]
CE14
  NQ427_24875 (MshB) [UUS07923.1]
  NQ427_25510 (McA) [UUS08046.1]
CBM48+GH13
  NQ427_23835 (GlgB) [UUS07731.1]
  NQ427_31565 (GlgX) [UUS09161.1]
  NQ427_15585 (GlgX) [UUS12737.1]
  NQ427_15575 (TreZ) [UUS12405.1]
CBM50
  NQ427_17885 [UUS06655.1]
  NQ427_16090 [UUS12493.1]
CBM50+CBM50
  NQ427_16830 [UUS06465.1]